Organism: Anaerotignum faecicola. Proteins placed by automatic annotation (unreviewed entries).

Sub-pathway: (S)-tetrahydrodipicolinate from L-aspartate
Step 1 of 4: aspartate kinase (EC 2.7.2.4). Genes: KGMB03357_00270 (A0A401LA22), KGMB03357_06160 (A0A401LC43)
  L-aspartate + ATP = 4-phospho-L-aspartate + ADP [RHEA:23776]
Step 2 of 4: aspartate-semialdehyde dehydrogenase (EC 1.2.1.11). Genes: asd (KGMB03357_00950, A0A401LAB9)
  L-aspartate 4-semialdehyde + phosphate + NADP(+) = 4-phospho-L-aspartate + NADPH + H(+) [RHEA:24284]
Step 3 of 4: 4-hydroxy-tetrahydrodipicolinate synthase (EC 4.3.3.7). Genes: dapA3 (KGMB03357_00960, A0A401LAL1)
  L-aspartate 4-semialdehyde + pyruvate = (2S,4S)-4-hydroxy-2,3,4,5-tetrahydrodipicolinate + H2O + H(+) [RHEA:34171]
Step 4 of 4: 4-hydroxy-tetrahydrodipicolinate reductase (EC 1.17.1.8). Genes: dapB (KGMB03357_00970, A0A401LA83)
  (S)-2,3,4,5-tetrahydrodipicolinate + NADP(+) + H2O = (2S,4S)-4-hydroxy-2,3,4,5-tetrahydrodipicolinate + NADPH + H(+) [RHEA:35331]
  (S)-2,3,4,5-tetrahydrodipicolinate + NAD(+) + H2O = (2S,4S)-4-hydroxy-2,3,4,5-tetrahydrodipicolinate + NADH + H(+) [RHEA:35323]

Sub-pathway: DL-2,6-diaminopimelate from (S)-tetrahydrodipicolinate
Step 1 of 1: diaminopimelate dehydrogenase (EC 1.4.1.16). Genes: KGMB03357_10630 (A0A401LD70)
  meso-2,6-diaminopimelate + NADP(+) + H2O = (S)-2-amino-6-oxoheptanedioate + NH4(+) + NADPH + H(+) [RHEA:13561]

Sub-pathway: DL-2,6-diaminopimelate from LL-2,6-diaminopimelate
Step 1 of 1: diaminopimelate epimerase (EC 5.1.1.7). Genes: dapF (KGMB03357_00420, A0A401L9Z4)
  (2S,6S)-2,6-diaminopimelate = meso-2,6-diaminopimelate [RHEA:15393]

Pathway: L-lysine biosynthesis via DAP pathway (amino-acid biosynthesis) in Anaerotignum faecicola.
